Pathway: Polyketide sugar unit biosynthesis - Desulfonema magnum
KEGG pathway dmm00523
Organism: Desulfonema magnum (Prokaryotes > Bacteria > Thermodesulfobacteriota > Desulfonema)
Genes are placed on KEGG's reference pathway by orthology. The organism may not use every step.
Class: Metabolism > Metabolism of terpenoids and polyketides

[dTDP-L-Rha biosynthesis, Glc-1P => dTDP-L-Rha (module M00793, complete in this genome)]
(1) D-Glucose 1-phosphate => dTDP-glucose. dTTP + D-Glucose 1-phosphate <=> Diphosphate + dTDP-glucose (R02328, EC 2.7.7.24). Catalysed by glucose-1-phosphate thymidylyltransferase: rmlA (dnm_017660).
(2) dTDP-glucose => dTDP-4-oxo-6-deoxy-D-glucose. dTDP-glucose <=> dTDP-4-oxo-6-deoxy-D-glucose + H2O (R06513, EC 4.2.1.46). Catalysed by dTDP-glucose 4,6-dehydratase: dnm_004820, rfbB (dnm_062250).
(3) dTDP-4-oxo-6-deoxy-D-glucose <=> dTDP-4-dehydro-beta-L-rhamnose (R06514, EC 5.1.3.13). Catalysed by dTDP-4-dehydrorhamnose 3,5-epimerase: rmlC (dnm_017670), dnm_057700.
(4) dTDP-4-dehydro-beta-L-rhamnose => dTDP-L-rhamnose. dTDP-L-rhamnose + NADP+ <=> dTDP-4-dehydro-beta-L-rhamnose + NADPH + H+ (R02777, EC 1.1.1.133). Catalysed by dTDP-4-dehydrorhamnose reductase: rmlD (dnm_017680), dnm_090090.

[Modules complete in this genome]
- dTDP-L-Rha biosynthesis, Glc-1P => dTDP-L-Rha (M00793)
